Starch and sucrose metabolism in Lactobacillus perolens DSM 12744
Subsystem of EMBL GEMs Lactobacillus perolens DSM 12744, a genome-scale metabolic model of Lactobacillus perolens DSM 12744. It holds 4 reactions and 6 genes.
The model file names no subsystems; reactions are grouped by the subsystem or pathway that their identifiers have in BiGG, VMH, KEGG or MetaCyc, so a group may be only a fragment of its pathway.

reaction | equation | compartment | EC | gene rule | PMID
Beta-glucosidase | H2O + Cellobiose → 2 D-Glucose | cytosol | 3.2.1.74 | WP_057817688.1 or WP_057821391.1 | -
Beta-glucoside kinase | ATP + H2O + Cellobiose → ADP + D-Glucose 6-phosphate + D-Glucose + H+ | cytosol | - | WP_057817804.1 | -
Alpha glucosidase | H2O + Maltose → 2 D-Glucose | cytosol | 3.2.1.20 | WP_057817778.1 or WP_083487865.1 | -
Maltose phosphorylase | Maltose + Phosphate → D-Glucose + Beta D Glucose 1 phosphate | cytosol | 2.4.1.8 | WP_057821078.1 | -